Peptidoglycan biosynthesis - Chryseobacterium manosquense
KEGG pathway cmaq00550
Organism: Chryseobacterium manosquense (Prokaryotes > Bacteria > Bacteroidota > Chryseobacterium)
Derived from the reference map by orthology, which does not show that the pathway is active here.
Only part of this genome's gene assignments is listed here.
Class: Metabolism > Glycan biosynthesis and metabolism

Peptidoglycan is a macromolecule made of long aminosugar strands cross-linked by short peptides. It forms the cell wall in bacteria surrounding the cytoplasmic membrane. The glycan strands are typically comprised of repeating N-acetylglucosamine (GlcNAc) and N-acetylmuramic acid (MurNAc) disaccharides. Each MurNAc is linked to a peptide of three to five amino acid residues. Disaccharide subunits are first assembled on the cytoplasmic side of the bacterial membrane on a polyisoprenoid anchor (lipid I and II). Polymerization of disaccharide subunits by transglycosylases and cross-linking of glycan strands by transpeptidases occur on the other side of the membrane. Bacterial cell wall biosynthesis inhibitors form a major class of antibiotics.

## Reactions
* UDP-N-acetyl-alpha-D-glucosamine => UDP-N-acetyl-3-(1-carboxyvinyl)-D-glucosamine. Phosphoenolpyruvate + UDP-N-acetyl-alpha-D-glucosamine <=> UDP-N-acetyl-3-(1-carboxyvinyl)-D-glucosamine + Orthophosphate (R00660, EC 2.5.1.7). Catalysed by UDP-N-acetylglucosamine 1-carboxyvinyltransferase: murA (H0S70_06860).
* UDP-N-acetyl-3-(1-carboxyvinyl)-D-glucosamine => UDP-N-acetylmuramate. UDP-N-acetylmuramate + NAD+ <=> UDP-N-acetyl-3-(1-carboxyvinyl)-D-glucosamine + NADH + H+ (R03191, EC 1.3.1.98). Catalysed by UDP-N-acetylmuramate dehydrogenase: murB (H0S70_08385).
* UDP-N-acetylmuramoyl-L-alanine => UDP-N-acetylmuramoyl-L-alanyl-D-glutamate. ATP + UDP-N-acetylmuramoyl-L-alanine + D-Glutamate <=> ADP + Orthophosphate + UDP-N-acetylmuramoyl-L-alanyl-D-glutamate (R02783, EC 6.3.2.9). Catalysed by UDP-N-acetylmuramoylalanine--D-glutamate ligase: murD (H0S70_10465).
* UDP-N-acetylmuramoyl-L-alanyl-gamma-D-glutamyl-L-lysine + D-Alanyl-D-alanine => UDPMurNAc(oyl-L-Ala-D-gamma-Glu-L-Lys-D-Ala-D-Ala). ATP + UDP-N-acetylmuramoyl-L-alanyl-gamma-D-glutamyl-L-lysine + D-Alanyl-D-alanine <=> ADP + Orthophosphate + UDPMurNAc(oyl-L-Ala-D-gamma-Glu-L-Lys-D-Ala-D-Ala) (R04573, EC 6.3.2.10). Catalysed by Alr-MurF fusion protein: H0S70_10790; UDP-N-acetylmuramoyl-tripeptide--D-alanyl-D-alanine ligase: murF (H0S70_00800).
* MurAc(oyl-L-Ala-D-gamma-Glu-L-Lys-D-Ala-D-Ala)-diphospho-undecaprenol => Undecaprenyl-diphospho-N-acetylmuramoyl-(N-acetylglucosamine)-L-alanyl-gamma-D-glutamyl-L-lysyl-D-alanyl-D-alanine. MurAc(oyl-L-Ala-D-gamma-Glu-L-Lys-D-Ala-D-Ala)-diphospho-undecaprenol + UDP-N-acetyl-alpha-D-glucosamine <=> Undecaprenyl-diphospho-N-acetylmuramoyl-(N-acetylglucosamine)-L-alanyl-gamma-D-glutamyl-L-lysyl-D-alanyl-D-alanine + UDP (R05662, EC 2.4.1.227). Catalysed by UDP-N-acetylglucosamine--N-acetylmuramyl-(pentapeptide) pyrophosphoryl-undecaprenol N-acetylglucosamine transferase: murG (H0S70_10475).
* UDP-N-acetylmuramoyl-L-alanyl-gamma-D-glutamyl-meso-2,6-diaminopimelate + D-Alanyl-D-alanine => UDP-N-acetylmuramoyl-L-alanyl-D-glutamyl-6-carboxy-L-lysyl-D-alanyl-D-alanine. ATP + UDP-N-acetylmuramoyl-L-alanyl-gamma-D-glutamyl-meso-2,6-diaminopimelate + D-Alanyl-D-alanine <=> ADP + Orthophosphate + UDP-N-acetylmuramoyl-L-alanyl-D-glutamyl-6-carboxy-L-lysyl-D-alanyl-D-alanine (R04617, EC 6.3.2.10). Catalysed by Alr-MurF fusion protein: H0S70_10790; UDP-N-acetylmuramoyl-tripeptide--D-alanyl-D-alanine ligase: murF.
* Undecaprenyl-diphospho-N-acetylmuramoyl-L-alanyl-D-glutamyl-meso-2,6-diaminopimeloyl-D-alanyl-D-alanine => Undecaprenyl-diphospho-N-acetylmuramoyl-(N-acetylglucosamine)-L-alanyl-D-glutamyl-meso-2,6-diaminopimeloyl-D-alanyl-D-alanine. Undecaprenyl-diphospho-N-acetylmuramoyl-L-alanyl-D-glutamyl-meso-2,6-diaminopimeloyl-D-alanyl-D-alanine + UDP-N-acetyl-alpha-D-glucosamine <=> Undecaprenyl-diphospho-N-acetylmuramoyl-(N-acetylglucosamine)-L-alanyl-D-glutamyl-meso-2,6-diaminopimeloyl-D-alanyl-D-alanine + UDP (R05032, EC 2.4.1.227). Catalysed by UDP-N-acetylglucosamine--N-acetylmuramyl-(pentapeptide) pyrophosphoryl-undecaprenol N-acetylglucosamine transferase: murG.
* UDP-N-acetyl-3-(1-carboxyvinyl)-D-glucosamine => UDP-N-acetylmuramate. UDP-N-acetylmuramate + NADP+ <=> UDP-N-acetyl-3-(1-carboxyvinyl)-D-glucosamine + NADPH + H+ (R03192, EC 1.3.1.98). Catalysed by UDP-N-acetylmuramate dehydrogenase: murB.

## Other genes on the map
* mtgA (H0S70_03210): peptidoglycan glycosyltransferase [K03814; EC 2.4.99.28]
